Organism: Chlorobaculum tepidum TLS, genome GCF_000006985.1 (Chlorobiota); 7 of 12 orthologous groups of one pathway present.

- CpaB, Flp/Tad pilus assembly protein CpaB/RcpC (COG3745): AYT24_RS02075 (WP_010932120.1, 278 aa)
- CpaC, Flp/Tad pilus assembly secretin CpaC/RcpA (COG4964): AYT24_RS02080 (WP_226986838.1, 545 aa)
- CpaE, Flp/Tad pilus assembly ATPase CpaE/TadZ, contains N-terminal REC/TadZ_N domain (COG4963): AYT24_RS02095 (WP_164926861.1, 382 aa)
- CpaF, Flp/Tad pilus assembly ATPase CpaF/TadA (COG4962): AYT24_RS02100 (WP_010932125.1, 480 aa)
- Flp, Flp/Tad pilus pilin protein Flp (COG3847): AYT24_RS02060 (WP_010932116.1, 69 aa), AYT24_RS02065 (WP_010932117.1, 69 aa), AYT24_RS02120 (WP_010932128.1, 55 aa)
- TadB, Flp/Tad pilus assembly platform protein TadB (COG4965): AYT24_RS02105 (WP_164927209.1, 322 aa)
- TadC, Flp/Tad pilus assembly platform protein TadC (COG2064): AYT24_RS02110 (WP_010932127.1, 312 aa)
Not found in this genome: CpaA (COG4960), RcpB (COG6008), TadD (COG5010), TadE (COG4961), TadF (COG6007)

Pathway or system: Flp/Tad pili.
